Lysine metabolism in Burkholderia cenocepacia MC0 3
Subsystem of AGORA2 Burkholderia cenocepacia MC0 3, a genome-scale metabolic model of Burkholderia cenocepacia MC0 3, version 2.01. It holds 23 reactions and 47 genes.

1. Lysine biosynthesis AAA pathway 2/AcetylCoA to Lysine
   N2-Acetyl-L-aminoadipyl-delta-phosphate + NADPH → N2-Acetyl-L-aminoadipate semialdehyde + NADP+ + phosphate  (cytosol)
   Genes: BCENMC03_RS18085 or asd [WP_012338485.1]

2. Lysine biosynthesis AAA pathway 2/AcetylCoA to Lysine
   N2-Acetyl-L-aminoadipate semialdehyde + L-glutamate ⇌ N2-Acetyl-L-lysine + 2-Oxoglutarate  (cytosol)
   Genes: BLS50_RS12130 [WP_012329062.1]

3. 2-Aminoadipate Transaminase, Irreversible, EC 2.6.1.39
   L-2-aminoadipate(1-) + 2-Oxoglutarate ⇌ 2-oxoadipate(2-) + L-glutamate  (cytosol)
   Genes: BCENMC03_RS12030

4. Acetyl-L,L-diaminopimelate aminotransferase, EC 2.6.1.-
   2-Oxoglutarate + N6-Acetyl-LL-2,6-diaminoheptanedioate ⇌ N Acetyl L 2 amino 6 oxopimelate + L-glutamate  (cytosol)
   Genes: 406425.4.3579.peg

5. N6-Acetyl-L-lysine:2-oxoglutarate aminotransferase
   2-Oxoglutarate + N6-Acetyl-L-lysine ⇌ 6-Acetamido-2-oxohexanoate + L-glutamate  (cytosol)
   Genes: BLS50_RS12130 [WP_012329062.1]

6. N6-(L-1,3-Dicarboxypropyl)-L-lysine:NAD+ oxidoreductase
   H2O + NAD+ + L-saccharopinate(1-) ⇌ L-allysine + L-glutamate + H+ + NADH  (cytosol)
   Genes: WP_006481527.1 or WP_012337034.1 or WP_012338965.1

7. succinyldiaminopimelate transaminase, EC 2.6.1.17
   2-Oxoglutarate + N-Succinyl-LL-2,6-diaminoheptanedioate ⇌ L-glutamate + N-Succinyl-2-L-amino-6-oxoheptanedioate  (cytosol)
   Genes: 406425.4.2119_9.peg

8. N2-(D-1-carboxylethyl)-L-lysine:NADP+ oxidoreductase (L-lysine-forming)
   H2O + Lysopine + NADP+ ⇌ H+ + L-lysine + NADPH + Pyruvate  (cytosol)
   Genes: WP_012327931.1 or BCENMC03_RS03565

9. lysine decarboxylase, EC 4.1.1.18
   H+ + L-lysine → 1,5-Diaminopentane + CO2  (cytosol)
   Genes: BCENMC03_RS17780 or WP_012338448.1 or BCENMC03_RS12370

10. L-lysine:oxygen 6-oxidoreductase (deaminating)
   H2O + L-lysine + O2 → L-allysine + Hydrogen peroxide + Ammonium  (cytosol)
   Genes: WP_012336799.1 or BCENMC03_RS17090 or WP_012338332.1

11. Lysine racemase
   L-lysine ⇌ D-lysine  (cytosol)
   Genes: BCENMC03_RS14640 or BCENMC03_RS09710

12. D-2,6-Diaminohexanoic acid 5,6-aminomutase
   D-lysine ⇌ 2,5-Diaminohexanoate  (cytosol)
   Genes: WP_012328081.1

13. 4-hydroxy-tetrahydrodipicolinate synthase
   L-Aspartate 4-semialdehyde + Pyruvate ⇌ 4-hydroxy-tetrahydrodipicolinate + H2O + H+  (cytosol)
   Genes: 406425.4.2188.peg or 406425.4.3938.peg or 406425.4.4077.peg or 406425.4.4283.peg or 406425.4.5922.peg

14. 4-hydroxy-tetrahydrodipicolinate reductase
   4-hydroxy-tetrahydrodipicolinate + H+ + NADH ⇌ H2O + NAD+ + 2,3,4,5-Tetrahydrodipicolinate  (cytosol)
   Genes: 406425.4.634.peg or 406425.4.6781.peg

15. 2,3,4,5-Tetrahydrodipicolinate:NAD+ oxidoreductase
   NAD+ + 2,3,4,5-Tetrahydrodipicolinate ⇌ 2,3-Dihydrodipicolinate + H+ + NADH  (cytosol)
   Genes: WP_012339714.1

16. dihydrodipicolinate reductase (NADPH), EC 1.3.1.26
   2,3-Dihydrodipicolinate + H+ + NADPH → NADP+ + 2,3,4,5-Tetrahydrodipicolinate  (cytosol)
   Genes: WP_012339714.1

17. tetrahydrodipicolinate succinylase, EC 2.3.1.117
   H2O + Succinyl-CoA + 2,3,4,5-Tetrahydrodipicolinate → CoA + N-Succinyl-2-L-amino-6-oxoheptanedioate  (cytosol)
   Genes: 406425.4.2120.peg

18. N-acetyl-L,L-diaminopimelate deacetylase, EC 3.5.1.47
   H2O + N6-Acetyl-LL-2,6-diaminoheptanedioate ⇌ LL-2,6-Diaminoheptanedioate + Acetate  (cytosol)
   Genes: 406425.4.3225_17.peg or 406425.4.5936_17.peg

19. diaminopimelate epimerase, EC 5.1.1.7
   LL-2,6-Diaminoheptanedioate ⇌ meso-2,6-Diaminoheptanedioate  (cytosol)
   Genes: BCENMC03_RS23295 or WP_012339137.1 or BCENMC03_RS15700 or WP_041492031.1

20. diaminopimelate decarboxylase, EC 4.1.1.20
   meso-2,6-Diaminoheptanedioate + H+ → CO2 + L-lysine  (cytosol)
   Genes: 406425.4.1300_22.peg or 406425.4.2899_22.peg or 406425.4.3267_22.peg or 406425.4.3853_22.peg or 406425.4.4863_21.peg or 406425.4.5100_21.peg or 406425.4.5168_22.peg or 406425.4.5370_22.peg or 406425.4.6287_22.peg or 406425.4.6299_21.peg

21. HMR 6975, EC 2.1.1.43
   S-Adenosyl-L-methionine + Peptidyl-L-lysine → Protein N6-Methyl-L-Lysine + S-Adenosyl-L-homocysteine  (cytosol)
   Genes: BCENMC03_RS05085

22. S-Adenosyl-L-Methionine:Cytochrome-C-L-Lysine N6-Methyltransferase, EC 2.1.1.43
   Protein N6-Methyl-L-Lysine + S-Adenosyl-L-methionine → Protein N6,N6-dimethyl-L-lysine + S-Adenosyl-L-homocysteine  (cytosol)
   Genes: BCENMC03_RS05085

23. succinyl-diaminopimelate desuccinylase, EC 3.5.1.18
   H2O + N-Succinyl-LL-2,6-diaminoheptanedioate → LL-2,6-Diaminoheptanedioate + Succinate  (cytosol)
   Genes: 406425.4.2122.peg

Genes: 406425.4.634.peg, 406425.4.6781.peg, 406425.4.2188.peg, 406425.4.3938.peg, 406425.4.4077.peg, 406425.4.4283.peg, 406425.4.5922.peg, BCENMC03_RS12030, BCENMC03_RS18085, asd, BLS50_RS12130, 406425.4.3579.peg, WP_012327931.1, BCENMC03_RS03565, WP_012328081.1, 406425.4.3225_17.peg, 406425.4.5936_17.peg, 406425.4.1300_22.peg, 406425.4.2899_22.peg, 406425.4.3267_22.peg, 406425.4.3853_22.peg, 406425.4.4863_21.peg, 406425.4.5100_21.peg, 406425.4.5168_22.peg, 406425.4.5370_22.peg, 406425.4.6287_22.peg, 406425.4.6299_21.peg, BCENMC03_RS23295, WP_012339137.1, BCENMC03_RS15700, WP_041492031.1, WP_012339714.1, BCENMC03_RS05085, BCENMC03_RS17780, WP_012338448.1, BCENMC03_RS12370, WP_012336799.1, BCENMC03_RS17090, WP_012338332.1, BCENMC03_RS14640, BCENMC03_RS09710, WP_006481527.1, WP_012337034.1, WP_012338965.1, 406425.4.2122.peg, 406425.4.2119_9.peg, 406425.4.2120.peg